Methane metabolism - Halioglobus japonicus
KEGG pathway hja00680
Organism: Halioglobus japonicus (Prokaryotes > Bacteria > other Gammaproteobacteria > Halioglobus)
Derived from the reference map by orthology, which does not show that the pathway is active here.
Class: Metabolism > Energy metabolism

Methane is metabolized principally by methanotrophs and methanogens in the global carbon cycle. Methanotrophs consume methane as the only source of carbon, while methanogens produce methane as a metabolic byproduct. Methylotrophs, which are microorganisms that can obtain energy for growth by oxidizing one-carbon compounds, such as methanol and methane, are situated between methanotrophs and methanogens. Methanogens can obtain energy for growth by converting a limited number of substrates to methane under anaerobic conditions. Three types of methanogenic pathways are known: CO2 to methane, methanol to methane, and acetate to methane. Methanogens use 2-mercaptoethanesulfonate (CoM; coenzyme M) as the terminal methyl carrier in methanogenesis and have four enzymes for CoM biosynthesis. Coenzyme B-Coenzyme M heterodisulfide reductase (Hdr), requiring for the final reaction steps of methanogenic pathway, is divided into two types: cytoplasmic HdrABC in most methanogens and membrane-bound HdrED in Methanosarcina species. In methanotrophs and methyltrophs methane is oxidized to form formaldehyde, which is at the diverging point for further oxidation to CO2 for energy source and assimilation for biosynthesis. There are three pathways that convert formaldehyde to C2 or C3 compounds: serine pathway, ribulose monophosphate pathway, and xylulose monophosphate pathway. The first two pathways are found in prokaryotes and the third is found in yeast. As a special case of methylotrophs, various amines can be used as carbon sources in trimethylamine metabolism.

## Serine biosynthesis, glycerate-3P => serine (module M00020, complete in this genome)
(1) 3-Phospho-D-glycerate => 3-Phosphonooxypyruvate. 3-Phospho-D-glycerate + NAD+ <=> 3-Phosphonooxypyruvate + NADH + H+ (R01513, EC 1.1.1.95). Catalysed by D-3-phosphoglycerate dehydrogenase / 2-oxoglutarate reductase: BST95_02290, BST95_12915.
(2) 3-Phosphonooxypyruvate => O-Phospho-L-serine. O-Phospho-L-serine + 2-Oxoglutarate <=> 3-Phosphonooxypyruvate + L-Glutamate (R04173, EC 2.6.1.52). Catalysed by phosphoserine aminotransferase: BST95_15585.
(3) O-Phospho-L-serine => L-Serine. O-Phospho-L-serine + H2O <=> L-Serine + Orthophosphate (R00582, EC 3.1.3.3). Catalysed by phosphoserine phosphatase: BST95_03765; phosphoserine / homoserine phosphotransferase: BST95_12145.

## F420 biosynthesis, archaea (module M00378, partly present)
(1) 5-Amino-6-(1-D-ribitylamino)uracil => 5-Amino-5-(4-hydroxybenzyl)-6-(D-ribitylimino)-5,6-dihydrouracil. 5-Amino-6-(1-D-ribitylamino)uracil + L-Tyrosine + S-Adenosyl-L-methionine <=> 5-Amino-5-(4-hydroxybenzyl)-6-(D-ribitylimino)-5,6-dihydrouracil + Iminoglycine + L-Methionine + 5'-Deoxyadenosine (R12161, EC 2.5.1.147). Catalysed by FO synthase: BST95_09655.
(2) 5-Amino-5-(4-hydroxybenzyl)-6-(D-ribitylimino)-5,6-dihydrouracil => 7,8-Didemethyl-8-hydroxy-5-deazariboflavin. 5-Amino-5-(4-hydroxybenzyl)-6-(D-ribitylimino)-5,6-dihydrouracil + S-Adenosyl-L-methionine <=> 7,8-Didemethyl-8-hydroxy-5-deazariboflavin + Ammonia + L-Methionine + 5'-Deoxyadenosine (R12162, EC 4.3.1.32). Catalysed by FO synthase: BST95_09655.
(3) New starting compound: (2S)-2-Phospholactate => (2S)-Lactyl-2-diphospho-5'-guanosine. Reaction R09397. No gene is listed for this step.
(4) (2S)-Lactyl-2-diphospho-5'-guanosine + 7,8-Didemethyl-8-hydroxy-5-deazariboflavin => Coenzyme F420-0. 7,8-Didemethyl-8-hydroxy-5-deazariboflavin + (2S)-Lactyl-2-diphospho-5'-guanosine <=> Coenzyme F420-0 + GMP (R09398, EC 2.7.8.28). Catalysed by LPPG:FO 2-phospho-L-lactate transferase: BST95_09650.
(5) Coenzyme F420-0 => Coenzyme F420-1. Coenzyme F420-0 + GTP + L-Glutamate <=> Coenzyme F420-1 + GDP + Orthophosphate (R09399, EC 6.3.2.31). Catalysed by coenzyme F420-0:L-glutamate ligase / coenzyme F420-1:gamma-L-glutamate ligase: BST95_09645.
(6) Coenzyme F420-1 => Coenzyme F420. Coenzyme F420-1 + GTP + L-Glutamate <=> Coenzyme F420 + GDP + Orthophosphate (R09400, EC 6.3.2.34). Catalysed by coenzyme F420-0:L-glutamate ligase / coenzyme F420-1:gamma-L-glutamate ligase: BST95_09645.

## Formaldehyde assimilation, ribulose monophosphate pathway (module M00345, partly present)
(1) D-Ribulose 5-phosphate + Formaldehyde => D-arabino-Hex-3-ulose 6-phosphate. Reaction R05338. No gene is listed for this step.
(2) D-arabino-Hex-3-ulose 6-phosphate => D-Fructose 6-phosphate. Reaction R05339. No gene is listed for this step.
(3) D-Fructose 6-phosphate => D-Fructose 1,6-bisphosphate. ATP + D-Fructose 6-phosphate <=> ADP + D-Fructose 1,6-bisphosphate (R00756, EC 2.7.1.11). Catalysed by ATP-dependent phosphofructokinase / diphosphate-dependent phosphofructokinase: BST95_05870.
(4) D-Fructose 1,6-bisphosphate <=> D-Glyceraldehyde 3-phosphate. D-Fructose 1,6-bisphosphate <=> Glycerone phosphate + D-Glyceraldehyde 3-phosphate (R01068, EC 4.1.2.13). Catalysed by fructose-bisphosphate aldolase, class II: BST95_03490.

## Further reactions
- Glycine => L-Serine. 5,10-Methylenetetrahydrofolate + Glycine + H2O <=> Tetrahydrofolate + L-Serine (R00945, EC 2.1.2.1). Catalysed by glycine hydroxymethyltransferase: glyA (BST95_00090).
- L-Serine => Hydroxypyruvate. L-Serine + Glyoxylate <=> Hydroxypyruvate + Glycine (R00588, EC 2.6.1.45). Catalysed by alanine-glyoxylate transaminase / serine-glyoxylate transaminase / serine-pyruvate transaminase: BST95_10980.
- 2-Phospho-D-glycerate <=> Phosphoenolpyruvate. 2-Phospho-D-glycerate <=> Phosphoenolpyruvate + H2O (R00658, EC 4.2.1.11). Catalysed by enolase 1/2/3: BST95_14880.
- Oxaloacetate => (S)-Malate. (S)-Malate + NAD+ <=> Oxaloacetate + NADH + H+ (R00342, EC 1.1.1.37). Catalysed by malate dehydrogenase: BST95_13020.
- Acetate <=> Acetyl-CoA. ATP + Acetate + CoA <=> AMP + Diphosphate + Acetyl-CoA (R00235, EC 6.2.1.1). Catalysed by acetyl-CoA synthetase: BST95_18495.
- (2R)-3-Sulfolactate => 3-Sulfopyruvate. (2R)-3-Sulfolactate + NAD+ <=> 3-Sulfopyruvate + NADH + H+ (R07136, EC 1.1.1.37). Catalysed by malate dehydrogenase: BST95_13020.
- L-Serine => 5,10-Methylenetetrahydromethanopterin. L-Serine + 5,6,7,8-Tetrahydromethanopterin <=> 5,10-Methylenetetrahydromethanopterin + Glycine + H2O (R09099, EC 2.1.2.1). Catalysed by glycine hydroxymethyltransferase: glyA.
- 2-Phospho-D-glycerate <=> 3-Phospho-D-glycerate (R01518, EC 5.4.2.12). Catalysed by 2,3-bisphosphoglycerate-independent phosphoglycerate mutase: BST95_03670.
- Enolpyruvoyl-2-diphospho-5'-guanosine + 7,8-Didemethyl-8-hydroxy-5-deazariboflavin => Dehydro coenzyme F420-0. Enolpyruvoyl-2-diphospho-5'-guanosine + 7,8-Didemethyl-8-hydroxy-5-deazariboflavin <=> GMP + Dehydro coenzyme F420-0 (R12648, EC 2.7.8.28). Catalysed by LPPG:FO 2-phospho-L-lactate transferase: BST95_09650.
- Formate => CO2. Formate + NAD+ <=> H+ + CO2 + NADH (R00519, EC 1.17.1.9). Catalysed by formate dehydrogenase iron-sulfur subunit: BST95_14080; formate dehydrogenase subunit delta: BST95_14065; formate dehydrogenase subunit gamma: BST95_14085.
- S-(Hydroxymethyl)glutathione => S-Formylglutathione. S-(Hydroxymethyl)glutathione + NAD+ <=> S-Formylglutathione + NADH + H+ (R06983, EC 1.1.1.284). Catalysed by S-(hydroxymethyl)glutathione dehydrogenase / alcohol dehydrogenase: BST95_14095.
- S-Formylglutathione => Formate. S-Formylglutathione + H2O <=> Formate + Glutathione (R00527, EC 3.1.2.12). Catalysed by S-formylglutathione hydrolase: BST95_14090.

## Modules complete in this genome
- Serine biosynthesis, glycerate-3P => serine (M00020)
